A KEGG organism pathway
Organism: Natrialbaceae archaeon AArc-T1-2 (Prokaryotes > Archaea > Methanobacteriota > Natrarchaeobaculum)
Genes are placed on KEGG's reference pathway by orthology. The organism may not use every step.

[Interactions and regulation (reference wiring, genes placed by orthology)]
* The complex of QQ977_04155 [cheA] + QQ977_03365 [mcp] + QQ977_04135 [cheW]/QQ977_04140 [cheW] activates QQ977_04145 [cheY] and cheB by phosphorylation.
* cheB inhibits QQ977_03365 [mcp] by demethylation.
* QQ977_04175 [cheR] activates QQ977_03365 [mcp] by methylation.

[Genes]
* QQ977_01775: PstS family phosphate ABC transporter substrate-binding protein [K02040]
* QQ977_06140: substrate-binding domain-containing protein [K02040]
* QQ977_09365: tripartite tricarboxylate transporter permease [K07793]
* QQ977_09405: tripartite tricarboxylate transporter permease [K07793]
* QQ977_09360: tripartite tricarboxylate transporter TctB family protein [K07794]
* QQ977_13625: cytochrome oxidase assembly protein [K02259; EC 1.17.99.9]
* QQ977_05015: CoA ester lyase [K01644; EC 4.1.3.34]
* QQ977_02710: triphosphoribosyl-dephospho-CoA synthase [K05966; EC 2.4.2.52]
* glnA (QQ977_00060): type I glutamate--ammonia ligase [K01915; EC 6.3.1.2]
* glnA (QQ977_07950): type I glutamate--ammonia ligase [K01915; EC 6.3.1.2]
* QQ977_00755: thiolase family protein [K00626; EC 2.3.1.9]
* QQ977_05500: beta-ketoacyl synthase N-terminal-like domain-containing protein [K00626; EC 2.3.1.9]
* QQ977_06570: thiolase family protein [K00626; EC 2.3.1.9]
* QQ977_08880: thiolase domain-containing protein [K00626; EC 2.3.1.9]
* QQ977_15040: thiolase domain-containing protein [K00626; EC 2.3.1.9]
* QQ977_16455: thiolase domain-containing protein [K00626; EC 2.3.1.9]
* QQ977_04175: protein-glutamate O-methyltransferase CheR [K00575; EC 2.1.1.80]
* QQ977_03365: methyl-accepting chemotaxis protein [K03406]
* QQ977_04135: chemotaxis protein CheW [K03408]
* QQ977_04140: chemotaxis protein CheW [K03408]
* QQ977_04155: Hpt domain-containing protein [K03407; EC 2.7.13.3]
* QQ977_04145: response regulator [K03413]
* cheB (QQ977_04150): chemotaxis-specific protein-glutamate methyltransferase CheB [K03412; EC 3.1.1.61, 3.5.1.44]
* dctP (QQ977_03980): TRAP transporter substrate-binding protein DctP [K11688]
* QQ977_03975: TRAP transporter small permease subunit [K11689]
* QQ977_03970: TRAP transporter large permease [K11690]
* QQ977_08120: cytochrome ubiquinol oxidase subunit I [K00425; EC 7.1.1.7]
* QQ977_08130: cytochrome ubiquinol oxidase subunit I [K00425; EC 7.1.1.7]
* QQ977_08115: cytochrome d ubiquinol oxidase subunit II [K00426; EC 7.1.1.7]
* QQ977_08135: cytochrome d ubiquinol oxidase subunit II [K00426; EC 7.1.1.7]
* wecB (QQ977_00360): UDP-N-acetylglucosamine 2-epimerase (non-hydrolyzing) [K01791; EC 5.1.3.14]

Name of this pathway: Two-component system - Natrialbaceae archaeon AArc-T1-2
KEGG pathway nara02020
Class: Environmental Information Processing > Signal transduction
